# RNA processing > pre-mRNA splicing > U2-type-intron-specific major spliceosome > U4/U6 small nuclear ribonucleoprotein particle (snRNP) > protein factor (PRPF4)

Organism: Petunia axillaris
Source: MapMan bin assignment (PLAZA 5.0)

Genes assigned to this bin (2):
- Peaxi162Scf00130g00929
- Peaxi162Scf00177g10117

Identifier: 16.2.1.3.2
Parent bin: RNA processing > pre-mRNA splicing > U2-type-intron-specific major spliceosome > U4/U6 small nuclear ribonucleoprotein particle (snRNP)
